L-arabinose degradation via L-ribulose in Bacteroides caccae CL03T12C61

Class: Carbohydrate degradation. Proteins placed by automatic annotation (unreviewed entries).

Sub-pathway: D-xylulose 5-phosphate from L-arabinose (bacterial route)
Step 1 of 3: L-arabinose isomerase (EC 5.3.1.4). Genes: araA (HMPREF1061_01281, I8V515)
  beta-L-arabinopyranose = L-ribulose [RHEA:14821]
